Organism: Desulfofarcimen acetoxidans DSM 771. Proteins placed by automatic annotation (unreviewed entries).

Member: thymidylate synthase (EC 2.1.1.45). Genes: thyA (Dtox_0188, C8W2Y5)
  dUMP + (6R)-5,10-methylene-5,6,7,8-tetrahydrofolate = 7,8-dihydrofolate + dTMP [RHEA:12104]

Pathway: dTTP biosynthesis (pyrimidine metabolism) in Desulfofarcimen acetoxidans DSM 771.
